EMBL GEMs Terribacillus halophilus T h1: Valine, leucine and isoleucine degradation
Organism: Terribacillus halophilus T h1
3 reactions and 4 genes.
The model file names no subsystems; reactions are grouped by the subsystem or pathway that their identifiers have in BiGG, VMH, KEGG or MetaCyc, so a group may be only a fragment of its pathway.

reaction | equation | compartment | EC | gene rule | PMID
2-oxoisovalerate dehydrogenase (acylating; 4-methyl-2-oxopentaoate) | 4-Methyl-2-oxopentanoate + CoA + NAD+ → CO2 + NADH + Isovaleryl-CoA | cytosol | 1.2.1.25 | WP_077308816.1 and WP_077308818.1 and WP_077308820.1 and WP_077308822.1 | -
2-oxoisovalerate dehydrogenase (acylating; 3-methyl-2-oxobutanoate) | 3-Methyl-2-oxobutanoate + CoA + NAD+ → CO2 + NADH + Isobutyryl-CoA | cytosol | 1.2.1.25 | WP_077308816.1 and WP_077308818.1 and WP_077308820.1 and WP_077308822.1 | -
2-oxoisovalerate dehydrogenase (acylating; 3-methyl-2-oxopentanoate) | (S)-3-Methyl-2-oxopentanoate + CoA + NAD+ → CO2 + NADH + 2-Methylbutanoyl-CoA | cytosol | 1.2.1.25 | WP_077308816.1 and WP_077308818.1 and WP_077308820.1 and WP_077308822.1 | -

Genes: WP_077308816.1, WP_077308818.1, WP_077308820.1, WP_077308822.1